Pathway: Glycerophospholipid metabolism - Alistipes ihumii
KEGG pathway aiu00564
Organism: Alistipes ihumii (Prokaryotes > Bacteria > Bacteroidota > Alistipes)
The steps and any description are KEGG's general ones. This genome's genes are matched to them by orthology.
Class: Metabolism > Lipid metabolism

Phosphatidylethanolamine (PE) biosynthesis, PA => PS => PE (module M00093, partly present):
1) Phosphatidate => CDP-diacylglycerol. Reaction R01799. No gene is listed for this step.
2) CDP-diacylglycerol => Phosphatidylserine. CDP-diacylglycerol + L-Serine <=> CMP + Phosphatidylserine (R01800, EC 2.7.8.8). Catalysed by CDP-diacylglycerol---serine O-phosphatidyltransferase: pssA (NQ491_05260).
3) Phosphatidylserine => Phosphatidylethanolamine. Phosphatidylserine <=> Phosphatidylethanolamine + CO2 (R02055, EC 4.1.1.65). Catalysed by phosphatidylserine decarboxylase: NQ491_05420.

Further reactions:
sn-Glycero-3-phosphocholine => sn-Glycerol 3-phosphate + Choline. sn-Glycero-3-phosphocholine + H2O <=> Choline + sn-Glycerol 3-phosphate (R01030, EC 3.1.4.46). Catalysed by glycerophosphoryl diester phosphodiesterase: NQ491_02770, NQ491_08390.
sn-Glycerol 3-phosphate <=> Glycerone phosphate. sn-Glycerol 3-phosphate + NAD+ <=> Glycerone phosphate + NADH + H+ (R00842, EC 1.1.1.94). Catalysed by glycerol-3-phosphate dehydrogenase (NAD(P)+): NQ491_05095.
1-Acyl-sn-glycerol 3-phosphate => Phosphatidate. Phosphatidate + CoA <=> 1-Acyl-sn-glycerol 3-phosphate + Acyl-CoA (R02241, EC 2.3.1.51). Catalysed by 1-acyl-sn-glycerol-3-phosphate acyltransferase: NQ491_08280.
sn-Glycerol 3-phosphate <=> Glycerone phosphate. sn-Glycerol 3-phosphate + NADP+ <=> Glycerone phosphate + NADPH + H+ (R00844, EC 1.1.1.94). Catalysed by glycerol-3-phosphate dehydrogenase (NAD(P)+): NQ491_05095.
sn-Glycerol 3-phosphate <=> Glycerone phosphate. sn-Glycerol 3-phosphate + FAD <=> Glycerone phosphate + FADH2 (R00848, EC 1.1.5.3). Catalysed by glycerol-3-phosphate dehydrogenase: NQ491_01120.
sn-Glycerol 3-phosphate => 1-Acyl-sn-glycerol 3-phosphate. Acyl phosphate + sn-Glycerol 3-phosphate <=> 1-Acyl-sn-glycerol 3-phosphate + Orthophosphate (R12241, EC 2.3.1.275). Catalysed by acyl phosphate:glycerol-3-phosphate acyltransferase: plsY (NQ491_10240).
sn-Glycero-3-phosphoethanolamine => Ethanolamine + sn-Glycerol 3-phosphate. sn-Glycero-3-phosphoethanolamine + H2O <=> Ethanolamine + sn-Glycerol 3-phosphate (R01470, EC 3.1.4.46). Catalysed by glycerophosphoryl diester phosphodiesterase: NQ491_02770, NQ491_08390.
Phosphatidylglycerol => Cardiolipin. 2 Phosphatidylglycerol <=> Cardiolipin + Glycerol (R07390, EC 2.7.8.-). Catalysed by cardiolipin synthase A/B: cls (NQ491_05070).
